Glycine biosynthesis in Simiaoa sunii

Class: Amino-acid biosynthesis. Proteins placed by automatic annotation (unreviewed entries).

Sub-pathway: glycine from L-serine
Step 1 of 1: glycine hydroxymethyltransferase (EC 2.1.2.1). Genes: glyA (H9Q77_10440, A0A7G9FSK3)
  (6R)-5,10-methylene-5,6,7,8-tetrahydrofolate + glycine + H2O = (6S)-5,6,7,8-tetrahydrofolate + L-serine [RHEA:15481]
